Pathway: Pentose and glucuronate interconversions - Citricoccus sp. SGAir0253
KEGG pathway cig00040
Organism: Citricoccus sp. SGAir0253 (Prokaryotes > Bacteria > Actinomycetota > Citricoccus)
Derived from the reference map by orthology, which does not show that the pathway is active here.
Class: Metabolism > Carbohydrate metabolism

## Reactions
D-Glucose 1-phosphate => UDP-glucose. UTP + D-Glucose 1-phosphate <=> Diphosphate + UDP-glucose (R00289, EC 2.7.7.9). Catalysed by UTP--glucose-1-phosphate uridylyltransferase: galU (E7744_09440).
D-Ribulose 5-phosphate <=> D-Xylulose 5-phosphate (R01529, EC 5.1.3.1). Catalysed by ribulose-phosphate 3-epimerase: rpe (E7744_08210).
